Organism: Labrus bergylta. Proteins placed by automatic annotation (unreviewed entries).

Member: protein-synthesizing GTPase (EC 3.6.5.3). Genes: GFM1 (A0A3Q3G517)
  GTP + H2O = GDP + phosphate + H(+) [RHEA:19669]

Pathway: polypeptide chain elongation (protein biosynthesis) in Labrus bergylta.
